One subsystem of Chlorella Ohadii GEM (fayazsoleymani/c_ohadii_GEM), a genome-scale metabolic model of Chlorella ohadii: 10 reactions and 3 genes.

1. sulfoquinovosyl transferase
   [GL0201] DG(16:0/16:0), prokaryotic + UDP-alpha-D-sulfoquinovopyranose → [GL0501] SQDG(16:0/16:0), prokaryotic + H+ + UDP  (chloroplast)
   Genes: KAI7844922.1

2. sulfoquinovosyl transferase
   [GL0201] DG(18:1(9Z)/16:0), prokaryotic + UDP-alpha-D-sulfoquinovopyranose → [GL0501] SQDG(18:1(9Z)/16:0), prokaryotic + H+ + UDP  (chloroplast)
   Genes: KAI7844922.1

3. omega-6 fatty acid desaturase, chloroplastic
   [GL0501] SQDG(18:1(9Z)/16:0), prokaryotic + 2 H+ + oxygen + 2 Reduced-ferredoxins → [GL0501] SQDG(18:2(9Z,12Z)/16:0), prokaryotic + 2 H2O + 2 Oxidized-ferredoxins  (chloroplast)
   Genes: KAI7840751.1

4. sn-2 acyl-lipid omega-3 desaturase, chloroplastic
   [GL0501] SQDG(18:2(9Z,12Z)/16:0), prokaryotic + 2 H+ + oxygen + 2 Reduced-ferredoxins → [GL0501] SQDG(18:3(9Z,12Z,15Z)/16:0), prokaryotic + 2 H2O + 2 Oxidized-ferredoxins  (chloroplast)
   Genes: KAI7841385.1

5. sn-2 acyl-lipid omega-3 desaturase, chloroplastic
   [GL0501] SQDG(18:2(9Z,12Z)/16:0), prokaryotic + 2 H+ + oxygen + 2 Reduced-ferredoxins → [GL0501] SQDG(18:3(9Z,12Z,15Z)/16:0), prokaryotic + 2 H2O + 2 Oxidized-ferredoxins  (chloroplast)
   Genes: KAI7841385.1 Closed in the default model.

6. sn-2 acyl-lipid omega-3 desaturase, chloroplastic
   [GP0201] PE(18:0/18:2(9Z,12Z)) + 2 H+ + oxygen + 2 Reduced-ferredoxins → [GP0201] PE(18:0/18:3(9Z,12Z,15Z)) + 2 H2O + 2 Oxidized-ferredoxins  (endoplasmicReticulum)
   Genes: KAI7841385.1

7. sn-2 acyl-lipid omega-3 desaturase, chloroplastic
   [GP0201] PE(18:0/18:3(5Z,9Z,12Z)) + 2 H+ + oxygen + 2 Reduced-ferredoxins → [GP0201] PE(18:0/18:4(5Z,9Z,12Z,15Z)) + 2 H2O + 2 Oxidized-ferredoxins  (endoplasmicReticulum)
   Genes: KAI7841385.1

8. sn-2 acyl-lipid omega-3 desaturase, chloroplastic
   [GP0201] PE(18:0/18:3(5Z,9Z,12Z)) + 2 H+ + oxygen + 2 Reduced-ferredoxins → [GP0201] PE(18:0/18:4(5Z,9Z,12Z,15Z)) + 2 H2O + 2 Oxidized-ferredoxins  (endoplasmicReticulum)
   Genes: KAI7841385.1 Closed in the default model.

9. sn-2 acyl-lipid omega-3 desaturase, chloroplastic_thylakoidPlastid
   2 Reduced-ferredoxins + 2 H+ + oxygen + SQDGp-34_2 → 2 Oxidized-ferredoxins + 2 H2O + SQDGp-34_3  (thylakoidPlastid)
   Genes: KAI7841385.1 Closed in the default model.

10. sn-2 acyl-lipid omega-3 desaturase, chloroplastic_thylakoidPlastid
   2 Reduced-ferredoxins + 2 H+ + oxygen + PE-36_3_1 → 2 Oxidized-ferredoxins + 2 H2O + PE-36_4  (thylakoidPlastid)
   Genes: KAI7841385.1 Closed in the default model.

Subsystem: sulfolipid synthesis, prokaryotic pathway